Vesicle trafficking > ER export trafficking > Coat protein II (COPII) coatomer machinery > coat protein recruiting > guanyl-nucleotide exchange factor (Sec12)
Solanum lycopersicum, MapMan bin assignment (PLAZA 5.0)

Identifier: 22.1.1.2.2
Parent bin: Vesicle trafficking > ER export trafficking > Coat protein II (COPII) coatomer machinery > coat protein recruiting

Genes assigned to this bin (1):
- LOC101251489 (SEC12-like protein 2)
